Protein homeostasis > ubiquitin-proteasome system > ubiquitin-fold protein conjugation > SUMO conjugation (sumoylation) > SUMO activating E1 heterodimer
Glycine max, MapMan bin assignment (MapMan store resource 533)

Identifier: 19.2.2.2.2
Parent bin: Protein homeostasis > ubiquitin-proteasome system > ubiquitin-fold protein conjugation > SUMO conjugation (sumoylation)
Child terms with annotated genes: Protein homeostasis > ubiquitin-proteasome system > ubiquitin-fold protein conjugation > SUMO conjugation (sumoylation) > SUMO activating E1 heterodimer > small component SAE1 (2); Protein homeostasis > ubiquitin-proteasome system > ubiquitin-fold protein conjugation > SUMO conjugation (sumoylation) > SUMO activating E1 heterodimer > large component SAE2 (2)

Protein homeostasis > ubiquitin-proteasome system > ubiquitin-fold protein conjugation > SUMO conjugation (sumoylation) > SUMO activating E1 heterodimer > small component SAE1 (2):
- LOC100807922 (SUMO-activating enzyme subunit 1B-like)
- LOC100809607 (SUMO-activating enzyme subunit 1B-1)

Protein homeostasis > ubiquitin-proteasome system > ubiquitin-fold protein conjugation > SUMO conjugation (sumoylation) > SUMO activating E1 heterodimer > large component SAE2 (2):
- LOC100779926 (SUMO-activating enzyme subunit 2)
- LOC100794304 (SUMO-activating enzyme subunit 2)
